Pathway: Porphyrin metabolism - Leptotrichia alba
KEGG pathway lala00860
Organism: Leptotrichia alba (Prokaryotes > Bacteria > Fusobacteriota > Leptotrichia)
The steps and any description are KEGG's general ones. This genome's genes are matched to them by orthology.
Only part of this genome's gene assignments is listed here.
Class: Metabolism > Metabolism of cofactors and vitamins

## Cobalamin biosynthesis, anaerobic, uroporphyrinogen III => sirohydrochlorin => cobyrinate a,c-diamide (module M00924, partly present)
1. Uroporphyrinogen III => Precorrin 2. 2 S-Adenosyl-L-methionine + Uroporphyrinogen III <=> 2 S-Adenosyl-L-homocysteine + Precorrin 2 (R03194, EC 2.1.1.107). Catalysed by uroporphyrinogen III methyltransferase / synthase: cobA (AB8B28_00155).
2. Precorrin 2 => Sirohydrochlorin. Reaction R03947.
3. Sirohydrochlorin => Cobalt-sirohydrochlorin. Reaction R05807.
4. Cobalt-sirohydrochlorin => Cobalt-factor III. Cobalt-sirohydrochlorin + S-Adenosyl-L-methionine <=> Cobalt-factor III + S-Adenosyl-L-homocysteine (R05808, EC 2.1.1.151). Catalysed by precorrin-2/cobalt-factor-2 C20-methyltransferase: cobI (AB8B28_00400).
5. Cobalt-factor III => Cobalt-precorrin 4. S-Adenosyl-L-methionine + Cobalt-factor III + Reduced acceptor <=> S-Adenosyl-L-homocysteine + Cobalt-precorrin 4 + Acceptor (R11580, EC 2.1.1.272). Catalysed by precorrin-3B C17-methyltransferase / cobalt-factor III methyltransferase: cobJ (AB8B28_09655).
6. Cobalt-precorrin 4 => Cobalt-precorrin 5A. Cobalt-precorrin 4 + S-Adenosyl-L-methionine <=> Cobalt-precorrin 5A + S-Adenosyl-L-homocysteine (R05810, EC 2.1.1.271). Catalysed by precorrin-4/cobalt-precorrin-4 C11-methyltransferase: cobM (AB8B28_00430).
7. Cobalt-precorrin 5A => Cobalt-precorrin 5B. Cobalt-precorrin 5A + H2O <=> Cobalt-precorrin 5B + Acetaldehyde (R07772, EC 3.7.1.12). Catalysed by cobalt-precorrin 5A hydrolase: cbiG (AB8B28_09680).
8. Cobalt-precorrin 5B => Cobalt-precorrin 6. Cobalt-precorrin 5B + S-Adenosyl-L-methionine <=> Cobalt-precorrin 6 + S-Adenosyl-L-homocysteine (R07773, EC 2.1.1.195). Catalysed by cobalt-precorrin-5B (C1)-methyltransferase: cbiD (AB8B28_00380).
9. Cobalt-precorrin 6 => Cobalt-dihydro-precorrin 6. Cobalt-precorrin 6 + NADH + H+ <=> Cobalt-dihydro-precorrin 6 + NAD+ (R05812, EC 1.3.1.106). Catalysed by precorrin-6A/cobalt-precorrin-6A reductase: cobK (AB8B28_10625).
10. Cobalt-dihydro-precorrin 6 => Cobalt-precorrin 7. Reaction R07774.
11. Cobalt-precorrin 7 => Cobalt-precorrin 8. Cobalt-precorrin 7 + S-Adenosyl-L-methionine <=> Cobalt-precorrin 8 + S-Adenosyl-L-homocysteine (R07775, EC 2.1.1.289). Catalysed by cobalt-precorrin-7 (C5)-methyltransferase: cbiE (AB8B28_09255).
12. Cobalt-precorrin 8 <=> Cobyrinate (R05814, EC 5.4.99.60). Catalysed by precorrin-8X/cobalt-precorrin-8 methylmutase: AB8B28_00375.
13. Cobyrinate => Cob(II)yrinate a,c diamide. Reaction R05815.

## Cobalamin biosynthesis, aerobic, uroporphyrinogen III => precorrin 2 => cobyrinate a,c-diamide (module M00925, partly present)
1. Uroporphyrinogen III => Precorrin 2. Reaction R03194 (cobA), as in step 1 of module M00924.
2. Precorrin 2 => Precorrin 3A. S-Adenosyl-L-methionine + Precorrin 2 <=> S-Adenosyl-L-homocysteine + Precorrin 3A + H+ (R03948, EC 2.1.1.130). Catalysed by precorrin-2/cobalt-factor-2 C20-methyltransferase: cobI.
3. Precorrin 3A => Precorrin 3B. Reaction R05217.
4. Precorrin 3B => Precorrin 4. S-Adenosyl-L-methionine + Precorrin 3B <=> S-Adenosyl-L-homocysteine + Precorrin 4 (R05180, EC 2.1.1.131). Catalysed by precorrin-3B C17-methyltransferase / cobalt-factor III methyltransferase: cobJ.
5. Precorrin 4 => Precorrin 5. S-Adenosyl-L-methionine + Precorrin 4 <=> S-Adenosyl-L-homocysteine + Precorrin 5 (R05181, EC 2.1.1.133). Catalysed by precorrin-4/cobalt-precorrin-4 C11-methyltransferase: cobM.
6. Precorrin 5 => Precorrin 6X. Reaction R05219.
7. Precorrin 6X => Precorrin 6Y. Precorrin 6Y + NADP+ <=> Precorrin 6X + NADPH + H+ (R05150, EC 1.3.1.54). Catalysed by precorrin-6A/cobalt-precorrin-6A reductase: cobK.
8. Precorrin 6Y => Precorrin 8X. Reaction R05149.
9. Precorrin 8X <=> Hydrogenobyrinate (R05177, EC 5.4.99.61). Catalysed by precorrin-8X/cobalt-precorrin-8 methylmutase: AB8B28_00375.
10. Hydrogenobyrinate => Hydrogenobyrinate a,c diamide. Reaction R05224.
11. Hydrogenobyrinate a,c diamide => Cob(II)yrinate a,c diamide. Reaction R05227.

## Heme biosynthesis, plants and bacteria, glutamate => heme (module M00121, partly present)
1. L-Glutamate => L-Glutamyl-tRNA(Glu). tRNA(Glu) + L-Glutamate + ATP <=> L-Glutamyl-tRNA(Glu) + Diphosphate + AMP (R05578, EC 6.1.1.17). Catalysed by glutamyl-tRNA synthetase: gltX (AB8B28_05595).
2. L-Glutamyl-tRNA(Glu) => (S)-4-Amino-5-oxopentanoate. L-Glutamyl-tRNA(Glu) + NADPH + H+ <=> (S)-4-Amino-5-oxopentanoate + tRNA(Glu) + NADP+ (R04109, EC 1.2.1.70). Catalysed by glutamyl-tRNA reductase: hemA (AB8B28_00145).
3. (S)-4-Amino-5-oxopentanoate => 5-Aminolevulinate. 5-Aminolevulinate <=> (S)-4-Amino-5-oxopentanoate (R02272, EC 5.4.3.8). Catalysed by glutamate-1-semialdehyde 2,1-aminomutase: hemL (AB8B28_03305).
4. 5-Aminolevulinate => Porphobilinogen. 2 5-Aminolevulinate <=> Porphobilinogen + 2 H2O (R00036, EC 4.2.1.24). Catalysed by porphobilinogen synthase: hemB (AB8B28_10155).
5. Porphobilinogen => Hydroxymethylbilane. Reaction R00084.
6. Hydroxymethylbilane => Uroporphyrinogen III. Hydroxymethylbilane <=> Uroporphyrinogen III + H2O (R03165, EC 4.2.1.75). Catalysed by uroporphyrinogen III methyltransferase / synthase: cobA.
7. Uroporphyrinogen III => Coproporphyrinogen III. Reaction R03197.
8. Coproporphyrinogen III => Protoporphyrinogen IX. Reaction R03220 or R06895.
9. Protoporphyrinogen IX => Protoporphyrin. Reaction R03222 or R09489 or R12605.
10. Protoporphyrin => Heme. Reaction R00310.

## Further reactions
- Adenosyl cobyrinate hexaamide => Adenosyl cobinamide. ATP + Adenosyl cobyrinate hexaamide + (R)-1-Aminopropan-2-ol <=> ADP + Orthophosphate + Adenosyl cobinamide (R07302, EC 6.3.1.10). Catalysed by adenosylcobinamide-phosphate synthase: cbiB (AB8B28_00130).
- Adenosyl cobinamide => Adenosyl cobinamide phosphate. Adenosyl cobinamide + ATP <=> Adenosyl cobinamide phosphate + ADP (R05221, EC 2.7.1.156). Catalysed by adenosylcobinamide kinase / adenosylcobinamide-phosphate guanylyltransferase: cobU (AB8B28_09505).
- Adenosyl cobinamide => Adenosyl cobinamide phosphate. Adenosyl cobinamide + GTP <=> Adenosyl cobinamide phosphate + GDP (R06558, EC 2.7.1.156). Catalysed by adenosylcobinamide kinase / adenosylcobinamide-phosphate guanylyltransferase: cobU.
- Adenosyl cobyrinate hexaamide => Adenosyl cobinamide phosphate. Adenosyl cobyrinate hexaamide + D-1-Aminopropan-2-ol O-phosphate + ATP <=> Adenosyl cobinamide phosphate + ADP + Orthophosphate (R06529, EC 6.3.1.10). Catalysed by adenosylcobinamide-phosphate synthase: cbiB.
- Adenosyl cobinamide phosphate => Adenosine-GDP-cobinamide. Adenosyl cobinamide phosphate + GTP <=> Adenosine-GDP-cobinamide + Diphosphate (R05222, EC 2.7.7.62). Catalysed by adenosylcobinamide kinase / adenosylcobinamide-phosphate guanylyltransferase: cobU.
- Adenosine-GDP-cobinamide + alpha-Ribazole => Cobamide coenzyme. Cobamide coenzyme + GMP <=> Adenosine-GDP-cobinamide + alpha-Ribazole (R05223, EC 2.7.8.26). Catalysed by adenosylcobinamide-GDP ribazoletransferase: cobS (AB8B28_00300).
- L-Threonine O-3-phosphate => D-1-Aminopropan-2-ol O-phosphate. L-Threonine O-3-phosphate <=> D-1-Aminopropan-2-ol O-phosphate + CO2 (R06530, EC 4.1.1.81). Catalysed by threonine-phosphate decarboxylase: cobD (AB8B28_00135).
